Pathway: Glycerolipid metabolism - Dissulfurimicrobium hydrothermale
KEGG pathway dhr00561
Organism: Dissulfurimicrobium hydrothermale (Prokaryotes > Bacteria > Deltaproteobacteria > Dissulfurimicrobium)
Projected from a reference pathway through KEGG orthologs, so not all of it need apply to this organism.
Class: Metabolism > Lipid metabolism

[Reactions]
1-Acyl-sn-glycerol 3-phosphate => Phosphatidate. Phosphatidate + CoA <=> 1-Acyl-sn-glycerol 3-phosphate + Acyl-CoA (R02241, EC 2.3.1.51). Catalysed by 1-acyl-sn-glycerol-3-phosphate acyltransferase: LGS26_05825.
Acyl phosphate + sn-Glycerol 3-phosphate => 1-Acyl-sn-glycerol 3-phosphate. Acyl phosphate + sn-Glycerol 3-phosphate <=> 1-Acyl-sn-glycerol 3-phosphate + Orthophosphate (R12241, EC 2.3.1.275). Catalysed by acyl phosphate:glycerol-3-phosphate acyltransferase: plsY (LGS26_00420).
Acyl-[acyl-carrier protein] => Acyl phosphate. Acyl-[acyl-carrier protein] + Orthophosphate <=> Acyl phosphate + Acyl-carrier protein (R12240, EC 2.3.1.274). Catalysed by phosphate acyltransferase: plsX (LGS26_04870).
